One subsystem of AGORA2 Kurthia massiliensis JC30, a genome-scale metabolic model of Kurthia massiliensis JC30, version 2.01: 37 reactions and 32 genes.
Reactions are grouped by the subsystem they have in other AGORA2 strains.

- (R)-2,3-Dihydroxy-3-methylpentanoate + NADP+ <=> (R)-3-Hydroxy-3-methyl-2-oxopentanoate + H+ + NADPH in the cytoplasm. (R)-2,3-Dihydroxy-3-methylpentanoate:NADP+ oxidoreductase (EC 1.1.1.86), encoded by g.23348.CDS.1503 or g.23348.CDS.1503.
- (S)-2-Aceto-2-hydroxybutanoate <=> (R)-3-Hydroxy-3-methyl-2-oxopentanoate in the cytoplasm. (S)-2-Aceto-2-hydroxybutanoate isomerase (EC 1.1.1.86, 5.4.99.3), encoded by g.23348.CDS.1503 or g.23348.CDS.1503.
- 2 isobutyryl-CoA(4-) + O2 => 2 2-Methylprop-2-enoyl-CoA + 2 H2O in the cytoplasm. acyl-CoA dehydrogenase (Isobutiryl-CoA) (EC 1.3.8.1), encoded by g.23348.CDS.1718 or g.23348.CDS.831 or g.23348.CDS.590 or g.23348.CDS.2426 or g.23348.CDS.3077.
- (R)-2,3-Dihydroxy-3-methylbutanoate => 3-methyl-2-oxobutanoate + H2O in the cytoplasm. dihydroxy-acid dehydratase (2,3-dihydroxy-3-methylbutanoate) (EC 4.2.1.9), encoded by g.23348.CDS.1649.
- 3-methyl-2-oxobutanoate + H+ + Thiamine diphosphate => 2-Methyl-1-hydroxypropyl-TPP + CO2 in the cytoplasm. Branched-chain alpha-keto acid dehydrogenase, E1 component, beta subunit (EC 1.2.4.4), encoded by unknown gene and g.23348.CDS.396.
- 2-Methyl-1-hydroxypropyl-TPP + lipoamide <=> S-(2-Methylpropanoyl)-dihydrolipoamide + Thiamine diphosphate in the cytoplasm. LPAMMPT (EC 1.2.4.4), encoded by unknown gene and g.23348.CDS.396.
- 3-methyl-2-oxopentanoate + H+ + Thiamine diphosphate => 2-Methyl-1-hydroxybutyl-TPP + CO2 in the cytoplasm. 3 methyl 2 oxopentanoate decarboxylase (EC 1.2.4.4), encoded by g.23348.CDS.396 and unknown gene.
- 2-Methyl-1-hydroxybutyl-TPP + lipoamide <=> S-(2-Methylbutanoyl)-dihydrolipoamide + Thiamine diphosphate in the cytoplasm. LPAMMBT2 (EC 1.2.4.4), encoded by unknown gene and g.23348.CDS.396.
- 4-methyl-2-oxopentanoate + H+ + Thiamine diphosphate => 3-Methyl-1-hydroxybutyl-TPP + CO2 in the cytoplasm. 4-methyl-2-oxopentanoate decarboxylase (EC 1.2.4.4), encoded by g.23348.CDS.396 and unknown gene.
- 3-Methyl-1-hydroxybutyl-TPP + lipoamide <=> S-(3-Methylbutanoyl)-dihydrolipoamide + Thiamine diphosphate in the cytoplasm. LPAMMBT (EC 1.2.4.4), encoded by unknown gene and g.23348.CDS.396.
- 2-Oxobutanoate + Hydroxy ethyl Thiamin diphosphate <=> (S)-2-Aceto-2-hydroxybutanoate + Thiamine diphosphate in the cytoplasm. (S)-2-Aceto-2-hydroxybutanoate pyruvate-lyase (carboxylating) (EC 2.2.1.6), encoded by g.23348.CDS.1897 and g.23348.CDS.986.
- H+ + Pyruvate + Thiamine diphosphate => CO2 + Hydroxy ethyl Thiamin diphosphate in the cytoplasm. pyruvatethiamin diphosphate acetaldehydetransferase (EC 2.2.1.6), encoded by (g.23348.CDS.1897 and g.23348.CDS.986) or ((g.23348.CDS.473 or g.23348.CDS.270) and g.23348.CDS.617).
- (S)-2-Acetolactate + Thiamine diphosphate <=> Hydroxy ethyl Thiamin diphosphate + Pyruvate in the cytoplasm. 2-Acetolactate pyruvate-lyase (carboxylating) (EC 2.2.1.6), encoded by g.23348.CDS.986 and g.23348.CDS.1897.
- S-Acetyldihydrolipoamide + Thiamine diphosphate => Hydroxy ethyl Thiamin diphosphate + lipoamide in the cytoplasm. Lipoamide synthase (EC 1.2.4.1), encoded by g.23348.CDS.617 and (g.23348.CDS.473 or g.23348.CDS.270).
- 3-Carboxy-3-hydroxy-4-methylpentanoate + CoA + H+ <=> 3-methyl-2-oxobutanoate + Acetyl-CoA + H2O in the cytoplasm. 3-methyl-2-oxobutanoate synthase (EC 2.3.3.13, 4.1.3.12), encoded by g.23348.CDS.1089 or g.23348.CDS.354.
- 2-Oxoglutarate + L-valine <=> 3-methyl-2-oxobutanoate + L-glutamate in the cytoplasm. Valine Transaminase (EC 2.6.1.42, 2.6.1.6), encoded by g.23348.CDS.129.
- 2-Oxoglutarate + L-isoleucine <=> 3-methyl-2-oxopentanoate + L-glutamate in the cytoplasm. Isoleucine Transaminase (EC 2.6.1.42), encoded by g.23348.CDS.129.
- 3-methyl-2-oxopentanoate + CoA + NAD+ => 2-methylbutanoyl-CoA(4-) + CO2 + NADH in the cytoplasm. 2-oxoisovalerate dehydrogenase (acylating; 3-methyl-2-oxopentanoate) (EC 1.2.1.25), no gene assigned.
- 2 2-methylbutanoyl-CoA(4-) + O2 => 2 2-methylcrotonoyl-CoA(4-) + 2 H2O in the cytoplasm. (S)-2-methylbutanoyl-CoA:oxygen 2,3-oxidoreductase (EC 1.3.8.1), encoded by g.23348.CDS.1718 or g.23348.CDS.831 or g.23348.CDS.2426 or g.23348.CDS.590 or g.23348.CDS.3077.
- 2-Oxoglutarate + L-leucine <=> 4-methyl-2-oxopentanoate + L-glutamate in the cytoplasm. Leucine Transaminase (EC 2.6.1.42, 2.6.1.6, 2.6.1.67), encoded by g.23348.CDS.129.
- 4-methyl-2-oxopentanoate + CoA + NAD+ <=> CO2 + Isovaleryl-CoA + NADH in the cytoplasm. 2-oxoisovalerate dehydrogenase (acylating; 4-methyl-2-oxopentaoate) (EC 1.2.1.25), no gene assigned.
- FAD + Isovaleryl-CoA <=> 3-methylbut-2-enoyl-CoA(4-) + FADH2 in the cytoplasm. 3-Methylbutanoyl-CoA:(acceptor) 2,3-oxidoreductase (EC 1.3.8.4), encoded by g.23348.CDS.1959.
- 3-methylbut-2-enoyl-CoA(4-) + ATP + Bicarbonate <=> trans-3-methylglutaconyl-CoA(5-) + ADP + H+ + phosphate in the cytoplasm. Methylcrotonyl-CoA carboxylase (EC 6.4.1.4), encoded by unknown gene and g.23348.CDS.2793.
- Hydroxymethylglutaryl-CoA <=> trans-3-methylglutaconyl-CoA(5-) + H2O in the cytoplasm. (S)-3-Hydroxy-3-methylglutaryl-CoA hydro-lyase (EC 4.2.1.18), encoded by g.23348.CDS.2761 or g.23348.CDS.2761.
- (R)-2,3-Dihydroxy-3-methylpentanoate => 3-methyl-2-oxopentanoate + H2O in the cytoplasm. Dihydroxy-acid dehydratase (2,3-dihydroxy-3-methylpentanoate) (EC 4.2.1.9), encoded by g.23348.CDS.1649.
- 3-hydroxy-2-methylpropanoate + NAD+ => 2-methyl-3-oxopropanoate + H+ + NADH in the cytoplasm. 3 hydroxyisobutyrate dehydrogenase (EC 1.1.1.31), encoded by g.23348.CDS.2289 or g.23348.CDS.1199.
- 2-methyl-3-oxopropanoate + CoA + NAD+ => CO2 + NADH + Propanoyl-CoA in the cytoplasm. methylmalonate-semialdehyde dehydrogenase (EC 1.2.1.27), encoded by g.23348.CDS.2886 or g.23348.CDS.1888.
- 3-Carboxy-2-hydroxy-4-methylpentanoate + NAD+ <=> 3-Carboxy-4-methyl-2-oxopentanoate + H+ + NADH in the cytoplasm. 3-isopropylmalate dehydrogenase (EC 1.1.1.85), encoded by g.23348.CDS.1349 or g.23348.CDS.1349.
- 3-Carboxy-4-methyl-2-oxopentanoate + H+ => 4-methyl-2-oxopentanoate + CO2 in the cytoplasm. 2-Oxo-4-methyl-3-carboxypentanoate decarboxylation (EC 1.1.1.85), encoded by g.23348.CDS.1349.
- 3-Carboxy-2-hydroxy-4-methylpentanoate <=> 2-Isopropylmaleate + H2O in the cytoplasm. 3-isopropylmalate dehydratase (EC 4.2.1.33), encoded by g.23348.CDS.1119 or g.23348.CDS.1772 or (g.23348.CDS.1772 and g.23348.CDS.1119).
- 2-Isopropylmaleate + H2O <=> 3-Carboxy-3-hydroxy-4-methylpentanoate in the cytoplasm. 2-isopropylmalate hydratase (EC 4.2.1.33), encoded by g.23348.CDS.1119 or g.23348.CDS.1772 or (g.23348.CDS.1119 and g.23348.CDS.1772).
- (R)-2,3-Dihydroxy-3-methylbutanoate + NADP+ <=> (S)-2-Acetolactate + H+ + NADPH in the cytoplasm. ketol-acid reductoisomerase (2,3-dihydroxy-3-methylbutanoate) (EC 1.1.1.86), encoded by g.23348.CDS.1503 or g.23348.CDS.1503.
- (S)-2-Acetolactate <=> 2-Oxo-3-hydroxyisovalerate in the cytoplasm. (S)-2-Acetolactate isomerase (EC 5.4.99.3, 1.1.1.86), encoded by g.23348.CDS.1503.
- (R)-2,3-Dihydroxy-3-methylbutanoate + NADP+ <=> 2-Oxo-3-hydroxyisovalerate + H+ + NADPH in the cytoplasm. ketol-acid reductoisomerase (2,3-dihydroxy-3-methylbutanoate) (EC 1.1.1.86), encoded by g.23348.CDS.1503 or g.23348.CDS.1503.
- 2-methylacetoacetyl-CoA(4-) + CoA => Acetyl-CoA + Propanoyl-CoA in the cytoplasm. 2-Methylacetyl-CoA thiolase (EC 2.3.1.16), encoded by g.23348.CDS.754 or g.23348.CDS.2657 or g.23348.CDS.2752 or g.23348.CDS.1370.
- CoA + 3-oxopropanoate + NAD+ => Acetyl-CoA + CO2 + NADH in the cytoplasm. methylmalonate-semialdehyde dehydrogenase (malonic semialdehyde) (EC 1.2.1.27), encoded by g.23348.CDS.2886 or g.23348.CDS.1888.
- Acetoacetate + Succinyl-CoA => Acetoacetyl-CoA + Succinate in the cytoplasm. 3-oxoacid CoA-transferase (Succinyl-CoA: acetoacetate) (EC 2.8.3.5), encoded by g.23348.CDS.2851 or g.23348.CDS.2075.

Genes: g.23348.CDS.1503, g.23348.CDS.396, g.23348.CDS.1089, g.23348.CDS.354, g.23348.CDS.1897, g.23348.CDS.986, g.23348.CDS.473, g.23348.CDS.270, g.23348.CDS.617, g.23348.CDS.1718, g.23348.CDS.831, g.23348.CDS.2426, g.23348.CDS.590, g.23348.CDS.3077, g.23348.CDS.1959, g.23348.CDS.1649, g.23348.CDS.2289, g.23348.CDS.1199, g.23348.CDS.129, g.23348.CDS.1349, g.23348.CDS.1119, g.23348.CDS.1772, g.23348.CDS.754, g.23348.CDS.2657, g.23348.CDS.2752, g.23348.CDS.1370, g.23348.CDS.2793, g.23348.CDS.2761, g.23348.CDS.2886, g.23348.CDS.1888, g.23348.CDS.2851, g.23348.CDS.2075

Subsystem: Valine, leucine, and isoleucine metabolism